DTTP biosynthesis in Pseudomonas fildesensis

Class: Pyrimidine metabolism. Proteins placed by automatic annotation (unreviewed entries).

Member: thymidylate synthase (EC 2.1.1.45). Genes: thyA (ACR52_22890, A0A0J8FT13)
  dUMP + (6R)-5,10-methylene-5,6,7,8-tetrahydrofolate = 7,8-dihydrofolate + dTMP [RHEA:12104]
